AMP biosynthesis via salvage pathway in Cochlearius cochlearius

Class: Purine metabolism. Proteins placed by automatic annotation (unreviewed entries).

Sub-pathway: AMP from adenosine
Step 1 of 1: adenosine kinase (EC 2.7.1.20). Genes: Adk (COCCOC_R04897, A0A7K8P9T6)
  adenosine + ATP = AMP + ADP + H(+) [RHEA:20824]
